Polyunsaturated fatty acid biosynthesis in Indicator maculatus

Class: Lipid metabolism. Proteins placed by automatic annotation (unreviewed entries).

Other members. Genes: Fads2 (INDMAC_R08803, A0A7L1GGX1), Fads1_0 (INDMAC_R11607, A0A7L1GH21)
